TCA cycle in Sporosarcina psychrophila DSM 6497
Subsystem of EMBL GEMs Sporosarcina psychrophila DSM 6497, a genome-scale metabolic model of Sporosarcina psychrophila DSM 6497. It holds 3 reactions and 7 genes.
The model file names no subsystems; reactions are grouped by the subsystem or pathway that their identifiers have in BiGG, VMH, KEGG or MetaCyc, so a group may be only a fragment of its pathway.

1. Pyruvate carboxylase (PC), EC 6.4.1.1
   ATP + Bicarbonate + Pyruvate => ADP + H+ + Oxaloacetate + Phosphate  (cytosol)
   Genes: WP_067211496.1 or WP_067211499.1 or WP_067211559.1 or WP_067212826.1

2. Pyruvate dehydrogenase (dihydrolipoamide dehydrogenase) reversible (PDHcr), EC 1.8.1.4
   NAD+ + Dihydrolipoamide => H+ + NADH + Lipoamide  (cytosol)
   Genes: WP_067204416.1 or WP_067207211.1 or WP_067211592.1

3. Oxoglutarate dehydrogenase (lipoamide) (AKGDa), EC 1.2.4.2
   2-Oxoglutarate + H+ + Lipoamide <=> CO2 + S Succinyldihydrolipoamide  (cytosol)